A KEGG organism pathway
Organism: Thermococcus radiotolerans (Prokaryotes > Archaea > Methanobacteriota > Thermococcus)
Derived from the reference map by orthology, which does not show that the pathway is active here.

[Reaction sequence 1]
1) IMP => N6-(1,2-Dicarboxyethyl)-AMP. GTP + IMP + L-Aspartate <=> GDP + Orthophosphate + N6-(1,2-Dicarboxyethyl)-AMP (R01135, EC 6.3.4.4). Catalysed by adenylosuccinate synthase: A3L10_01390.
2) N6-(1,2-Dicarboxyethyl)-AMP => AMP. N6-(1,2-Dicarboxyethyl)-AMP <=> Fumarate + AMP (R01083, EC 4.3.2.2). Catalysed by adenylosuccinate lyase: A3L10_01265.
3) AMP <=> ADP. ATP + AMP <=> 2 ADP (R00127, EC 2.7.4.3). Catalysed by adenylate kinase: A3L10_01925, A3L10_05040, A3L10_05430; adenylate kinase: A3L10_03040.
4) ADP <=> ATP. ATP + NDP <=> ADP + Nucleoside triphosphate (R00331, EC 2.7.4.6). Catalysed by nucleoside-diphosphate kinase: A3L10_01140.

[Reaction sequence 2 (genes listed for only part of it)]
1) 5-Phospho-alpha-D-ribose 1-diphosphate + L-Glutamine => 5-Phosphoribosylamine. 5-Phosphoribosylamine + Diphosphate + L-Glutamate <=> L-Glutamine + 5-Phospho-alpha-D-ribose 1-diphosphate + H2O (R01072, EC 2.4.2.14). Catalysed by amidophosphoribosyltransferase: A3L10_09790.
2) 5-Phosphoribosylamine => 5'-Phosphoribosylglycinamide. ATP + 5-Phosphoribosylamine + Glycine <=> ADP + Orthophosphate + 5'-Phosphoribosylglycinamide (R04144, EC 6.3.4.13). Catalysed by phosphoribosylamine---glycine ligase: A3L10_09815.
3) 5'-Phosphoribosylglycinamide => 5'-Phosphoribosyl-N-formylglycinamide. Formate + ATP + 5'-Phosphoribosylglycinamide <=> ADP + Orthophosphate + 5'-Phosphoribosyl-N-formylglycinamide (R06974, EC 6.3.1.21). Catalysed by phosphoribosylglycinamide formyltransferase 2: A3L10_09805.
4) 5'-Phosphoribosyl-N-formylglycinamide => 2-(Formamido)-N1-(5'-phosphoribosyl)acetamidine. ATP + 5'-Phosphoribosyl-N-formylglycinamide + L-Glutamine + H2O <=> ADP + Orthophosphate + 2-(Formamido)-N1-(5'-phosphoribosyl)acetamidine + L-Glutamate (R04463, EC 6.3.5.3). Catalysed by phosphoribosylformylglycinamidine synthase subunit PurS: A3L10_09825; phosphoribosylformylglycinamidine synthase subunit PurQ / glutaminase: A3L10_09830; phosphoribosylformylglycinamidine synthase subunit PurL: A3L10_09835.
5) 2-(Formamido)-N1-(5'-phosphoribosyl)acetamidine => Aminoimidazole ribotide. ATP + 2-(Formamido)-N1-(5'-phosphoribosyl)acetamidine <=> ADP + Orthophosphate + Aminoimidazole ribotide (R04208, EC 6.3.3.1). Catalysed by phosphoribosylformylglycinamidine cyclo-ligase: A3L10_09800.
6) Aminoimidazole ribotide => 5-Carboxyamino-1-(5-phospho-D-ribosyl)imidazole. Reaction R07404. No gene is listed for this step.
7) 5-Carboxyamino-1-(5-phospho-D-ribosyl)imidazole <=> 1-(5-Phospho-D-ribosyl)-5-amino-4-imidazolecarboxylate (R07405, EC 5.4.99.18). Catalysed by 5-(carboxyamino)imidazole ribonucleotide mutase: A3L10_09810.
8) 1-(5-Phospho-D-ribosyl)-5-amino-4-imidazolecarboxylate <=> 1-(5'-Phosphoribosyl)-5-amino-4-(N-succinocarboxamide)-imidazole. ATP + 1-(5-Phospho-D-ribosyl)-5-amino-4-imidazolecarboxylate + L-Aspartate <=> ADP + Orthophosphate + 1-(5'-Phosphoribosyl)-5-amino-4-(N-succinocarboxamide)-imidazole (R04591, EC 6.3.2.6). Catalysed by phosphoribosylaminoimidazole-succinocarboxamide synthase: A3L10_09795.
9) 1-(5'-Phosphoribosyl)-5-amino-4-(N-succinocarboxamide)-imidazole <=> 1-(5'-Phosphoribosyl)-5-amino-4-imidazolecarboxamide. 1-(5'-Phosphoribosyl)-5-amino-4-(N-succinocarboxamide)-imidazole <=> Fumarate + 1-(5'-Phosphoribosyl)-5-amino-4-imidazolecarboxamide (R04559, EC 4.3.2.2). Catalysed by adenylosuccinate lyase: A3L10_01265.
10) 1-(5'-Phosphoribosyl)-5-amino-4-imidazolecarboxamide => 1-(5'-Phosphoribosyl)-5-formamido-4-imidazolecarboxamide. Formate + ATP + 1-(5'-Phosphoribosyl)-5-amino-4-imidazolecarboxamide <=> ADP + Orthophosphate + 1-(5'-Phosphoribosyl)-5-formamido-4-imidazolecarboxamide (R06975, EC 6.3.4.23). Catalysed by 5-formaminoimidazole-4-carboxamide-1-(beta)-D-ribofuranosyl 5'-monophosphate synthetase: A3L10_09820, A3L10_09840.
11) 1-(5'-Phosphoribosyl)-5-formamido-4-imidazolecarboxamide <=> IMP. Reaction R01127. No gene is listed for this step.

[Reaction sequence 3 (genes listed for only part of it)]
1) IMP => Xanthosine 5'-phosphate. IMP + NAD+ + H2O <=> Xanthosine 5'-phosphate + NADH + H+ (R01130, EC 1.1.1.205). Catalysed by IMP dehydrogenase: A3L10_09765.
2) Xanthosine 5'-phosphate => GMP. ATP + Xanthosine 5'-phosphate + Ammonia <=> AMP + Diphosphate + GMP (R01230, EC 6.3.5.2). Catalysed by GMP synthase (glutamine-hydrolysing): A3L10_09845, A3L10_09850. Alternatively: ATP + Xanthosine 5'-phosphate + L-Glutamine + H2O <=> AMP + Diphosphate + GMP + L-Glutamate (R01231, EC 6.3.5.2). Catalysed by GMP synthase (glutamine-hydrolysing): A3L10_09845, A3L10_09850.
3) GMP <=> GDP. Reaction R00332. No gene is listed for this step.
4) GDP <=> GTP. ATP + GDP <=> ADP + GTP (R00330, EC 2.7.4.6). Catalysed by nucleoside-diphosphate kinase: A3L10_01140.

[Reaction sequence 4]
1) ADP => dADP. dADP + Thioredoxin disulfide + H2O <=> Thioredoxin + ADP (R02017, EC 1.17.4.1). Catalysed by ribonucleoside-diphosphate reductase alpha chain: A3L10_09535.
2) dADP <=> dATP. ATP + dADP <=> ADP + dATP (R01137, EC 2.7.4.6). Catalysed by nucleoside-diphosphate kinase: A3L10_01140.
3) New starting compound: GDP => dGDP. dGDP + Thioredoxin disulfide + H2O <=> GDP + Thioredoxin (R02019, EC 1.17.4.1). Catalysed by ribonucleoside-diphosphate reductase alpha chain: A3L10_09535.
4) dGDP <=> dGTP. ATP + dGDP <=> ADP + dGTP (R01857, EC 2.7.4.6). Catalysed by nucleoside-diphosphate kinase: A3L10_01140.
5) New starting compound: CDP => dCDP. dCDP + Thioredoxin disulfide + H2O <=> Thioredoxin + CDP (R02024, EC 1.17.4.1). Catalysed by ribonucleoside-diphosphate reductase alpha chain: A3L10_09535.
6) dCDP => dCTP. ATP + dCDP <=> ADP + dCTP (R02326, EC 2.7.4.6). Catalysed by nucleoside-diphosphate kinase: A3L10_01140.
7) New starting compound: UDP => dUDP. dUDP + Thioredoxin disulfide + H2O <=> Thioredoxin + UDP (R02018, EC 1.17.4.1). Catalysed by ribonucleoside-diphosphate reductase alpha chain: A3L10_09535.
8) dUDP => dUTP. ATP + dUDP <=> ADP + dUTP (R02331, EC 2.7.4.6). Catalysed by nucleoside-diphosphate kinase: A3L10_01140.

[Further reactions]
* IMP => Inosine. IMP + H2O <=> Inosine + Orthophosphate (R01126, EC 3.1.3.5). Catalysed by 5'/3'-nucleotidase: A3L10_02890.
* AMP => Adenosine. AMP + H2O <=> Adenosine + Orthophosphate (R00183, EC 3.1.3.5). Catalysed by 5'/3'-nucleotidase: A3L10_02890.
* GMP => Guanosine. GMP + H2O <=> Guanosine + Orthophosphate (R01227, EC 3.1.3.5). Catalysed by 5'/3'-nucleotidase: A3L10_02890.
* Guanosine <=> Guanine. Guanosine + Orthophosphate <=> Guanine + alpha-D-Ribose 1-phosphate (R02147, EC 2.4.2.15). Catalysed by guanosine phosphorylase: A3L10_05235.
* D-Ribose 5-phosphate => 5-Phospho-alpha-D-ribose 1-diphosphate. ATP + D-Ribose 5-phosphate <=> AMP + 5-Phospho-alpha-D-ribose 1-diphosphate (R01049, EC 2.7.6.1). Catalysed by ribose-phosphate pyrophosphokinase: A3L10_07145.
* dAMP <=> dADP. ATP + dAMP <=> ADP + dADP (R01547, EC 2.7.4.3). Catalysed by adenylate kinase: A3L10_01925, A3L10_05040, A3L10_05430; adenylate kinase: A3L10_03040.
* dAMP <=> Deoxyadenosine. dAMP + H2O <=> Deoxyadenosine + Orthophosphate (R02088, EC 3.1.3.5). Catalysed by 5'/3'-nucleotidase: A3L10_02890.
* AMP => Adenine. AMP + Orthophosphate <=> Adenine + D-Ribose 1,5-bisphosphate (R10836, EC 2.4.2.57). Catalysed by AMP phosphorylase: A3L10_00560.
* Xanthosine 5'-phosphate => Xanthosine. Xanthosine 5'-phosphate + H2O <=> Xanthosine + Orthophosphate (R02719, EC 3.1.3.5). Catalysed by 5'/3'-nucleotidase: A3L10_02890.
* Carbamoyl phosphate => HCO3- + Ammonia. ATP + Ammonia + HCO3- <=> ADP + Carbamoyl phosphate + H2O (R00150, EC 2.7.2.2). Catalysed by carbamate kinase: A3L10_07830.
* ADP => P1,P4-Bis(5'-adenosyl)tetraphosphate. ADP + ATP <=> Orthophosphate + P1,P4-Bis(5'-adenosyl)tetraphosphate (R00126, EC 2.7.7.53). Catalysed by ATP adenylyltransferase: A3L10_03630, A3L10_05800.
* ATP => ADP. ATP + H2O <=> ADP + Orthophosphate (R00086, EC 3.6.1.15). Catalysed by nucleoside-triphosphatase: A3L10_01245.
* ATP => 3',5'-Cyclic AMP. ATP <=> 3',5'-Cyclic AMP + Diphosphate (R00089, EC 4.6.1.1). Catalysed by adenylate cyclase, class 2: A3L10_02505, A3L10_04045.
* ATP => dATP. ATP + Formate <=> dATP + CO2 + H2O (R11634, EC 1.1.98.6). Catalysed by ribonucleoside-triphosphate reductase (formate): A3L10_09730.
* dGTP => dGMP. dGTP + H2O <=> dGMP + Diphosphate (R01855, EC 3.6.1.-). Catalysed by XTP/dITP diphosphohydrolase: A3L10_08380.
* dGMP <=> Deoxyguanosine. dGMP + H2O <=> Deoxyguanosine + Orthophosphate (R01968, EC 3.1.3.5). Catalysed by 5'/3'-nucleotidase: A3L10_02890.
* N6-Succino-2-amino-2'-deoxyadenylate => dZMP. N6-Succino-2-amino-2'-deoxyadenylate <=> dZMP + Fumarate (R12851, EC 4.3.2.2). Catalysed by adenylosuccinate lyase: A3L10_01265.
* dZDP => dZTP. dZDP + ATP <=> dZTP + ADP (R12853, EC 2.7.4.6). Catalysed by nucleoside-diphosphate kinase: A3L10_01140.
* GTP => 3',5'-Cyclic GMP. GTP <=> 3',5'-Cyclic GMP + Diphosphate (R00434, EC 4.6.1.1). Catalysed by adenylate cyclase, class 2: A3L10_02505, A3L10_04045.
* GTP => dGTP. GTP + Formate <=> dGTP + CO2 + H2O (R11633, EC 1.1.98.6). Catalysed by ribonucleoside-triphosphate reductase (formate): A3L10_09730.
* IDP <=> ITP. ATP + IDP <=> ADP + ITP (R00722, EC 2.7.4.6). Catalysed by nucleoside-diphosphate kinase: A3L10_01140.
* ITP => IMP. ITP + H2O <=> IMP + Diphosphate (R00720, EC 3.6.1.66). Catalysed by XTP/dITP diphosphohydrolase: A3L10_08380.
* alpha-D-Ribose 1-phosphate <=> D-Ribose 5-phosphate (R01057, EC 5.4.2.2, 5.4.2.7). Catalysed by phosphomannomutase / phosphoglucomutase: A3L10_04670; phosphopentomutase: A3L10_09425.
* XTP => Xanthosine 5'-phosphate. XTP + H2O <=> Xanthosine 5'-phosphate + Diphosphate (R02720, EC 3.6.1.66). Catalysed by XTP/dITP diphosphohydrolase: A3L10_08380.
* dIDP <=> dITP. ATP + dIDP <=> ADP + dITP (R03530, EC 2.7.4.6). Catalysed by nucleoside-diphosphate kinase: A3L10_01140.
* dITP => 2'-Deoxyinosine 5'-phosphate. dITP + H2O <=> 2'-Deoxyinosine 5'-phosphate + Diphosphate (R03531, EC 3.6.1.66). Catalysed by XTP/dITP diphosphohydrolase: A3L10_08380.
* 3'-AMP => Adenosine. 3'-AMP + H2O <=> Adenosine + Orthophosphate (R01562, EC 3.1.3.6). Catalysed by 5'/3'-nucleotidase: A3L10_02890.
* Guanosine 3'-phosphate => Guanosine. Guanosine 3'-phosphate + H2O <=> Guanosine + Orthophosphate (R02148, EC 3.1.3.6). Catalysed by 5'/3'-nucleotidase: A3L10_02890.
* Sulfate => Adenylyl sulfate. ATP + Sulfate <=> Diphosphate + Adenylyl sulfate (R00529, EC 2.7.7.4). Catalysed by sulfate adenylyltransferase: A3L10_09675.
* Adenylyl sulfate => 3'-Phosphoadenylyl sulfate. ATP + Adenylyl sulfate <=> ADP + 3'-Phosphoadenylyl sulfate (R00509, EC 2.7.1.25). Catalysed by adenylylsulfate kinase: A3L10_09660.
* Adenylyl sulfate => P1,P4-Bis(5'-adenosyl)tetraphosphate. Adenylyl sulfate + ATP <=> Sulfate + P1,P4-Bis(5'-adenosyl)tetraphosphate (R01618, EC 2.7.7.53). Catalysed by ATP adenylyltransferase: A3L10_03630, A3L10_05800.

The pathway described above: Purine metabolism - Thermococcus radiotolerans
KEGG pathway trl00230
Class: Metabolism > Nucleotide metabolism

[Modules complete in this genome]
* Adenine ribonucleotide biosynthesis, IMP => ADP,ATP (M00049)
* PRPP biosynthesis, ribose-5P => PRPP (M00005)
* Pentose bisphosphate pathway (nucleoside degradation), archaea, nucleoside/NMP => 3-PGA/glycerone phosphate (M00968)
